A KEGG organism pathway
Organism: Macaca thibetana thibetana (Pere David's macaque) (Eukaryotes > Animals > Mammals > Primates)
Genes are placed on KEGG's reference pathway by orthology. The organism may not use every step.

## Interactions and regulation (reference wiring, genes placed by orthology)
  Key: -> activation, -| inhibition, => induced expression, =| repressed expression, --- binding, -+- dissociation, ..> indirect effect, -/- lost interaction, ... state change.
  Triiodothyronine -> the complex of ITGB3 + ITGAV
  the complex of ITGB3 + ITGAV -> PLCB3 group (PLCB3, PLCB2, PLCB1, PLCB4, PLCD4, PLCD3, PLCD1, PLCE1, PLCG1, PLCG2, PLCZ1); HRAS/KRAS/NRAS (indirect effect)
  HRAS/KRAS/NRAS -> RAF1
  RAF1 -> MAP2K1/MAP2K2 (phosphorylation)
  MAP2K1/MAP2K2 -> MAPK1/MAPK3 (phosphorylation)
  MAPK1/MAPK3 -> STAT1; TP53; ESR1; THRB (phosphorylation)
  MAPK1/MAPK3 -> ATP1A1 group (ATP1A1, ATP1A4, ATP1A3, ATP1B2, ATP1B4, ATP1B3, ATP1B1, FXYD2, 126935658 [ATP1A])
  PLCB3 group -> D-myo-Inositol 1,4,5-trisphosphate; Diacylglycerol
  Diacylglycerol -> PRKCA/PRKCB/PRKCG
  PRKCA/PRKCB/PRKCG -> MAPK1/MAPK3 (indirect effect)
  PRKCA/PRKCB/PRKCG -> SLC9A1 (phosphorylation)
  3',5'-Cyclic AMP -> PRKACG/PRKACA/PRKACB
  PRKACG/PRKACA/PRKACB -> MAP2K1/MAP2K2
  the complex of NCOR1 + SIN3A + HDAC2/HDAC1/HDAC3 --- the complex of THRA/THRB + RXRA/RXRB/RXRG
  Triiodothyronine --- THRA/THRB
  Thyroxine -> the complex of ITGB3 + ITGAV
  Calcium cation -> PRKCA/PRKCB/PRKCG
  the complex of KAT2A/KAT2B + NCOA1/NCOA2/NCOA3 + CREBBP/EP300 --- the complex of THRA/THRB + RXRA/RXRB/RXRG
  the complex of MED4 group (MED4, MED14, MED16, MED17, MED27, MED30) + MED1 + MED4 group --- the complex of THRA/THRB + RXRA/RXRB/RXRG
  Triiodothyronine -> the complex of ITGB3 + ITGAV
  the complex of ITGB3 + ITGAV -> SRC
  SRC -> PIK3CA group (PIK3CA, PIK3CB, PIK3CD, PIK3R2, PIK3R1, PIK3R3) (phosphorylation)
  PIK3CA group -> ATP1A1 group (indirect effect)
  PIK3CA group -> Phosphatidylinositol-3,4,5-trisphosphate
  PIK3CA group -> THRA
  PIK3CA group => RCAN2; HIF1A (indirect effect)
  Phosphatidylinositol-3,4,5-trisphosphate -> AKT2/AKT3/AKT1
  AKT2/AKT3/AKT1 -> MDM2; TBC1D4; PFKFB2 (phosphorylation)
  AKT2/AKT3/AKT1 -| GSK3B; TSC2; BAD; FOXO1; CASP9 (phosphorylation)
  TSC2 -| RHEB
  RHEB -> MTOR
  GSK3B -| CTNNB1 (phosphorylation)
  MDM2 -| TP53
  HIF1A => SLC2A1; PFKM/PFKL/PFKP
  THRB => CCND1; GATA4; RCAN1; HIF1A; MYC; 126958231 [MYH6_7]/126958232 [MYH6_7]; ATP2A2/ATP2A3/ATP2A1; PLN; WNT4; CTNNB1
  Triiodothyronine --- THRB; THRA
  THRB -> PIK3CA group
  126944637 [PDPK1]/126944712 [PDPK1] -> AKT2/AKT3/AKT1
  THRA => 126958231 [MYH6_7]/126958232 [MYH6_7]; ATP2A2/ATP2A3/ATP2A1; PLN; WNT4; CTNNB1; NOTCH1 group (NOTCH1, NOTCH2, NOTCH3, NOTCH4); BMP4
  Thyroxine --- THRA
  THRA -> ACTG1 group (ACTG1, ACTB, 126932601 [ACTB_G1], 126958358 [ACTB_G1])

## Genes
  WNT4 (126956796): wingless-type MMTV integration site family, member 4 [K00408]
  PFKM (126930155): ATP-dependent 6-phosphofructokinase, muscle type isoform X1 [K00850; EC 2.7.1.11]
  PFKL (126950618): ATP-dependent 6-phosphofructokinase, liver type isoform X1 [K00850; EC 2.7.1.11]
  PFKP (126963270): ATP-dependent 6-phosphofructokinase, platelet type isoform X1 [K00850; EC 2.7.1.11]
  PIK3CA (126947557): phosphatidylinositol 4,5-bisphosphate 3-kinase catalytic subunit alpha isoform [K00922; EC 2.7.1.153]
  PIK3CB (126948170): phosphatidylinositol 4,5-bisphosphate 3-kinase catalytic subunit beta isoform [K00922; EC 2.7.1.153]
  PIK3CD (126952893): phosphatidylinositol 4,5-bisphosphate 3-kinase catalytic subunit delta isoform isoform X1 [K00922; EC 2.7.1.153]
  PLCG1 (126963902): 1-phosphatidylinositol 4,5-bisphosphate phosphodiesterase gamma-1 isoform X1 [K01116; EC 3.1.4.11]
  FXYD2 (126936069): sodium/potassium-transporting ATPase subunit gamma isoform X1 [K01538]
  ATP1A1 (126930636): sodium/potassium-transporting ATPase subunit alpha [K01539; EC 7.2.2.13]
  ATP1A4 (126935653): sodium/potassium-transporting ATPase subunit alpha [K01539; EC 7.2.2.13]
  126935658: sodium/potassium-transporting ATPase subunit alpha [K01539; EC 7.2.2.13]
  ATP1A3 (126941746): sodium/potassium-transporting ATPase subunit alpha [K01539; EC 7.2.2.13]
  ATP1B2 (126939753): sodium\/potassium-transporting ATPase subunit beta-2 [K01540]
  ATP1B4 (126946110): protein ATP1B4 isoform X1 [K01540]
  ATP1B3 (126947470): sodium\/potassium-transporting ATPase subunit beta-3 isoform X1 [K01540]
  ATP1B1 (126950778): sodium\/potassium-transporting ATPase subunit beta-1 [K01540]
  DIO1 (126962453): type I thyroxine 5'-deiodinase [K01562; EC 1.21.99.4]
  CTNNB1 (126948505): catenin beta 1 [K02105]
  BAD (126935617): Bcl-2-antagonist of cell death [K02158]
  NOTCH1 (126936867): neurogenic locus notch homolog protein 1 [K02599]
  PIK3R2 (126942202): phosphatidylinositol 3-kinase regulatory subunit beta isoform X1 [K02649]
  PIK3R1 (126956531): phosphatidylinositol 3-kinase regulatory subunit alpha isoform X1 [K02649]
  PIK3R3 (126961422): phosphatidylinositol 3-kinase regulatory subunit gamma isoform X1 [K02649]
  PRKCA (126938340): protein kinase C alpha type isoform X1 [K02677; EC 2.7.11.13]
  HRAS (126935869): GTPase HRas isoform X1 [K02833]
  GSK3B (126949239): glycogen synthase kinase-3 beta isoform X1 [K03083; EC 2.7.11.26]
  PRKACG (126937647): cAMP-dependent protein kinase catalytic subunit gamma [K04345; EC 2.7.11.11]
  PRKACA (126942437): cAMP-dependent protein kinase catalytic subunit alpha isoform X1 [K04345; EC 2.7.11.11]
  PRKACB (126963591): cAMP-dependent protein kinase catalytic subunit beta isoform X1 [K04345; EC 2.7.11.11]
  RAF1 (126949054): RAF proto-oncogene serine/threonine-protein kinase [K04366; EC 2.7.11.1]
  MAP2K1 (126957976): mitogen-activated protein kinase kinase 1 [K04368; EC 2.7.12.2]
  MAP2K2 (126942673): mitogen-activated protein kinase kinase 2 [K04369; EC 2.7.12.2]
  MAPK1 (126929669): mitogen-activated protein kinase 1 [K04371; EC 2.7.11.24]
  MAPK3 (126944456): mitogen-activated protein kinase 3 isoform X1 [K04371; EC 2.7.11.24]
  MYC (126960612): Myc proto-oncogene protein [K04377]
  CASP9 (126929188): LOW QUALITY PROTEIN: caspase-9 [K04399; EC 3.4.22.62]
  TP53 (126939707): cellular tumor antigen p53 isoform X1 [K04451]
  AKT2 (126942032): RAC serine/threonine-protein kinase [K04456; EC 2.7.11.1]
  AKT3 (126943096): RAC serine/threonine-protein kinase [K04456; EC 2.7.11.1]
  AKT1 (126959416): RAC serine/threonine-protein kinase [K04456; EC 2.7.11.1]
  CREBBP (126944569): CREB-binding protein isoform X1 [K04498; EC 2.3.1.48]
  EP300 (126963565): histone acetyltransferase p300 isoform X1 [K04498; EC 2.3.1.48]
  CCND1 (126935963): G1/S-specific cyclin-D1 [K04503]
  NCOR1 (126938786): nuclear receptor corepressor 1 isoform X1 [K04650]
  BMP4 (126959339): bone morphogenetic protein 4 isoform X1 [K04662]
  THRA (126938505): thyroid hormone receptor alpha [K05547]
  126932601: actin, cytoplasmic 2 [K05692]
  ACTG1 (126939111): actin, cytoplasmic 2 [K05692]
  ACTB (126950494): actin, cytoplasmic 1 isoform X1 [K05692]
  126958358: LOW QUALITY PROTEIN: actin-like [K05692]
  SRC (126964210): proto-oncogene tyrosine-protein kinase Src isoform X1 [K05704; EC 2.7.10.2]
  SLC9A1 (126957182): sodium/hydrogen exchanger 1 isoform X1 [K05742]
  PLN (126952106): cardiac phospholamban [K05852]
  ATP2A2 (126931431): P-type Ca2+ transporter type 2A [K05853; EC 7.2.2.10]
  ATP2A3 (126939937): P-type Ca2+ transporter type 2A [K05853; EC 7.2.2.10]
  ATP2A1 (126944432): P-type Ca2+ transporter type 2A [K05853; EC 7.2.2.10]
  PLCD4 (126932988): 1-phosphatidylinositol 4,5-bisphosphate phosphodiesterase delta-4 isoform X1 [K05857; EC 3.1.4.11]
  PLCD3 (126938673): 1-phosphatidylinositol 4,5-bisphosphate phosphodiesterase delta-3 isoform X1 [K05857; EC 3.1.4.11]
  PLCD1 (126948473): 1-phosphatidylinositol 4,5-bisphosphate phosphodiesterase delta-1 isoform X1 [K05857; EC 3.1.4.11]
  PLCB3 (126935554): 1-phosphatidylinositol 4,5-bisphosphate phosphodiesterase beta-3 [K05858; EC 3.1.4.11]
  PLCB2 (126959796): 1-phosphatidylinositol 4,5-bisphosphate phosphodiesterase beta-2 isoform X1 [K05858; EC 3.1.4.11]
  PLCB1 (126964414): 1-phosphatidylinositol 4,5-bisphosphate phosphodiesterase beta-1 isoform X1 [K05858; EC 3.1.4.11]
  PLCB4 (126964415): 1-phosphatidylinositol 4,5-bisphosphate phosphodiesterase beta-4 isoform X1 [K05858; EC 3.1.4.11]
  PLCG2 (126943961): 1-phosphatidylinositol 4,5-bisphosphate phosphodiesterase gamma-2 [K05859; EC 3.1.4.11]
  PLCE1 (126962017): 1-phosphatidylinositol 4,5-bisphosphate phosphodiesterase epsilon-1 isoform X1 [K05860; EC 3.1.4.11]
  PLCZ1 (126930122): 1-phosphatidylinositol 4,5-bisphosphate phosphodiesterase zeta-1 isoform X1 [K05861; EC 3.1.4.11]
  KAT2A (126938427): histone acetyltransferase KAT2A isoform X1 [K06062; EC 2.3.1.48]
  KAT2B (126946666): histone acetyltransferase KAT2B isoform X1 [K06062; EC 2.3.1.48]
  HDAC2 (126952258): histone deacetylase 2 [K06067; EC 3.5.1.98]
  HDAC1 (126957492): histone deacetylase 1 [K06067; EC 3.5.1.98]
  126944637: 3-phosphoinositide-dependent protein kinase 1 [K06276; EC 2.7.11.1]
  126944712: LOW QUALITY PROTEIN: 3-phosphoinositide-dependent protein kinase 1-like [K06276; EC 2.7.11.1]
  ITGAV (126933042): integrin alpha-V isoform X1 [K06487]
  ITGB3 (126939509): integrin beta-3 [K06493]
  MDM2 (126931704): E3 ubiquitin-protein ligase Mdm2 isoform X1 [K06643; EC 2.3.2.27]
  FOXO1 (126940335): forkhead box protein O1 [K07201]
  MTOR (126952739): serine/threonine-protein kinase mTOR [K07203; EC 2.7.11.1]
  TSC2 (126944570): tuberin isoform X1 [K07207]
  RHEB (126951632): Ras homolog enriched in brain [K07208]
  SLC2A1 (126959708): solute carrier family 2, facilitated glucose transporter member 1 [K07299]
  DIO3 (126958441): thyroxine 5-deiodinase [K07754; EC 1.21.99.3]
  KRAS (126931572): GTPase KRas [K07827]
  NRAS (126930824): GTPase NRas [K07828]
  SLC16A10 (126953592): monocarboxylate transporter 10 [K08187]
  SLC16A2 (126946228): monocarboxylate transporter 8 [K08231]
  HIF1A (126958962): hypoxia-inducible factor 1 alpha [K08268]
  THRB (126948088): thyroid hormone receptor beta [K08362]
  RXRA (126936987): retinoid X receptor alpha [K08524]
  RXRB (126952745): retinoid X receptor beta [K08525]
  RXRG (126941840): retinoid X receptor gamma [K08526]
  ESR1 (126952370): estrogen receptor isoform X1 [K08550]
  SLCO1C1 (126930506): solute carrier organic anion transporter family member 1C1 isoform X1 [K08747]
  NCOA1 (126933643): nuclear receptor coactivator 1 isoform X1 [K09101; EC 2.3.1.48]
  GATA4 (126961066): GATA-binding protein 4 [K09183]
  STAT1 (126932637): signal transducer and activator of transcription 1 [K11220]
  NCOA2 (126961319): nuclear receptor coactivator 2 isoform X1 [K11255]
  NCOA3 (126929087): nuclear receptor coactivator 3 isoform X1 [K11256; EC 2.3.1.48]
  HDAC3 (126957249): histone deacetylase 3 isoform X1 [K11404; EC 3.5.1.98]
  SIN3A (126959988): paired amphipathic helix protein Sin3a [K11644]
  MED17 (126936284): mediator of RNA polymerase II transcription subunit 17 [K15133]
  MED30 (126961304): mediator of RNA polymerase II transcription subunit 30 [K15143]
  MED1 (126938408): mediator of RNA polymerase II transcription subunit 1 [K15144]
  MED4 (126940447): mediator of RNA polymerase II transcription subunit 4 [K15146]
  MED14 (126946895): mediator of RNA polymerase II transcription subunit 14 [K15156]
  MED16 (126942996): mediator of RNA polymerase II transcription subunit 16 [K15159]
  MED27 (126937042): mediator of RNA polymerase II transcription subunit 27 [K15170]
  126958231: myosin-6 [K17751]
  126958232: myosin-7 [K17751]
  RCAN1 (126950725): calcipressin-1 isoform X1 [K17901]
  TBC1D4 (126940500): TBC1 domain family member 4 isoform X1 [K17902]
  RCAN2 (126952684): calcipressin-2 [K17903]
  DIO2 (126957933): type II thyroxine 5'-deiodinase [K17904; EC 1.21.99.4]
  PFKFB2 (126949260): 6-phosphofructo-2-kinase / fructose-2,6-biphosphatase 2 [K19029; EC 2.7.1.105, 3.1.3.46]
  PRKCB (126944386): classical protein kinase C beta type [K19662; EC 2.7.11.13]
  PRKCG (126943319): classical protein kinase C gamma type [K19663; EC 2.7.11.13]
  NOTCH2 (126931272): neurogenic locus notch homolog protein 2 isoform X1 [K20994]
  NOTCH3 (126942169): neurogenic locus notch homolog protein 3 [K20995]
  NOTCH4 (126953209): neurogenic locus notch homolog protein 4 [K20996]

Name of this pathway: Thyroid hormone signaling pathway - Macaca thibetana thibetana (Pere David's macaque)
KEGG pathway mthb04919
Class: Organismal Systems > Endocrine system

The thyroid hormones (THs) are important regulators of growth, development and metabolism. The action of TH is mainly mediated by T3 (3,5,3'-triiodo-L-thyronine). Thyroid hormones, L-thyroxine (T4) and T3 enter the cell through transporter proteins. Although the major form of TH in the blood is T4, it is converted to the more active hormone T3 within cells. T3 binds to nuclear thyroid hormone receptors (TRs), which functions as a ligand-dependent transcription factor and controls the expression of target genes (genomic action). Nongenomic mechanisms of action is initiated at the integrin receptor. The plasma membrane alpha(v)beta(3)-integrin has distinct binding sites for T3 and T4. One binding site binds only T3 and activates the phosphatidylinositol 3-kinase (PI3K) pathway. The other binding site binds both T3 and T4 and activates the ERK1/2 MAP kinase pathway.
